L-isoleucine biosynthesis in Sphingomonas changbaiensis NBRC 104936

Class: Amino-acid biosynthesis. Proteins placed by automatic annotation (unreviewed entries).

Sub-pathway: L-isoleucine from 2-oxobutanoate
Step 1 of 4: acetolactate synthase (EC 2.2.1.6). Genes: ilvI (SCH01S_51_01420, A0A0E9MTA2), ilvH (SCH01S_51_01440, A0A0E9MTP6)
  2 pyruvate + H(+) = (2S)-2-acetolactate + CO2 [RHEA:25249]
Step 2 of 4: ketol-acid reductoisomerase (NADP(+)) (EC 1.1.1.86); ketol-acid reductoisomerase [NAD(P)(+)] (EC 1.1.1.383). Genes: ilvC (SCH01S_51_01450, A0A0E9MSQ0)
  (2R)-2,3-dihydroxy-3-methylbutanoate + NADP(+) = (2S)-2-acetolactate + NADPH + H(+) [RHEA:22068]
  (2R,3R)-2,3-dihydroxy-3-methylpentanoate + NADP(+) = (S)-2-ethyl-2-hydroxy-3-oxobutanoate + NADPH + H(+) [RHEA:13493]
Step 3 of 4: dihydroxy-acid dehydratase (EC 4.2.1.9). Genes: ilvD (SCH01S_15_00060, A0A0E9MLV3)
  (2R,3R)-2,3-dihydroxy-3-methylpentanoate = (S)-3-methyl-2-oxopentanoate + H2O [RHEA:27694]
  (2R)-2,3-dihydroxy-3-methylbutanoate = 3-methyl-2-oxobutanoate + H2O [RHEA:24809]
Step 4 of 4: branched-chain-amino-acid transaminase (EC 2.6.1.42). Genes: ilvE (SCH01S_38_00110, A0A0E9MQF8)
  L-isoleucine + 2-oxoglutarate = (S)-3-methyl-2-oxopentanoate + L-glutamate [RHEA:24801]
  L-valine + 2-oxoglutarate = 3-methyl-2-oxobutanoate + L-glutamate [RHEA:24813]
  L-leucine + 2-oxoglutarate = 4-methyl-2-oxopentanoate + L-glutamate [RHEA:18321]
